Glyoxylate and dicarboxylate metabolism in Mixta tenebrionis

Class: Carbohydrate metabolism. Proteins placed by automatic annotation (unreviewed entries).

Member: 2-dehydro-3-deoxy-phosphogluconate aldolase (EC 4.1.2.14). Genes: FKM52_06125 (A0A506VB06)
  2-dehydro-3-deoxy-6-phospho-D-gluconate = D-glyceraldehyde 3-phosphate + pyruvate [RHEA:17089]
